CTP biosynthesis via salvage pathway in Moesziomyces aphidis

Class: Pyrimidine metabolism. Proteins placed by automatic annotation (unreviewed entries).

Sub-pathway: CTP from cytidine
Step 1 of 3: uridine/cytidine kinase (EC 2.7.1.48). Genes: PaG_03019 (W3VR23)
  cytidine + ATP = CMP + ADP + H(+) [RHEA:24674]
  uridine + ATP = UMP + ADP + H(+) [RHEA:16825]
